Organism: Miscanthus sinensis
Source: MapMan bin assignment (PLAZA 5.0)

Genes assigned to this bin (2):
- Misin04G109200
- Misin03G098200

MapMan bin: Coenzyme metabolism > NAD/NADP biosynthesis > NAD synthase
Identifier: 7.9.4
Parent bin: Coenzyme metabolism > NAD/NADP biosynthesis
